Pyridoxine 5'-phosphate biosynthesis in Shewanella loihica PV-4

Class: Cofactor biosynthesis. Proteins placed by automatic annotation (unreviewed entries).

Sub-pathway: pyridoxine 5'-phosphate from D-erythrose 4-phosphate
Step 3 of 5: phosphoserine transaminase (EC 2.6.1.52). Genes: serC (Shew_1950, A3QEB8)
  4-(phosphooxy)-L-threonine + 2-oxoglutarate = (R)-3-hydroxy-2-oxo-4-phosphooxybutanoate + L-glutamate [RHEA:16573]
  O-phospho-L-serine + 2-oxoglutarate = 3-phosphooxypyruvate + L-glutamate [RHEA:14329]
Step 4 of 5: 4-hydroxythreonine-4-phosphate dehydrogenase (EC 1.1.1.262). Genes: pdxA (Shew_0880, A3QBA4)
  4-(phosphooxy)-L-threonine + NAD(+) = 3-amino-2-oxopropyl phosphate + CO2 + NADH [RHEA:32275]
Step 5 of 5: pyridoxine 5'-phosphate synthase (EC 2.6.99.2). Genes: pdxJ (Shew_1057, A3QBT0)
  3-amino-2-oxopropyl phosphate + 1-deoxy-D-xylulose 5-phosphate = pyridoxine 5'-phosphate + phosphate + 2 H2O + H(+) [RHEA:15265]
